EMBL GEMs Actinomyces coleocanis DSM 15436: Fatty acid activation
Organism: Actinomyces coleocanis DSM 15436
4 reactions and 3 genes.
The model file names no subsystems; reactions are grouped by the subsystem or pathway that their identifiers have in BiGG, VMH, KEGG or MetaCyc, so a group may be only a fragment of its pathway.

1. Fatty acid  CoA ligase  hexadecanoate, EC 6.2.1.3
   ATP + Coenzyme A + Hexadecanoate (n-C16:0) => AMP + Palmitoyl-CoA (n-C16:0CoA) + Diphosphate  (cytosol)
   Genes: WP_006546720.1 or WP_006546809.1 or WP_006547006.1

2. Fatty acid  CoA ligase  hexadecenoate
   ATP + Coenzyme A + Hexadecenoate (n-C16:1) => AMP + Hexadecenoyl-CoA (n-C16:1CoA) + Diphosphate  (cytosol)
   Genes: WP_006546809.1

3. Fatty acid  CoA ligase  octadecenoate
   ATP + Coenzyme A + Octadecenoate (n-C18:1) => AMP + Octadecenoyl-CoA (n-C18:1CoA) + Diphosphate  (cytosol)
   Genes: WP_006546809.1

4. Fatty-acid--CoA ligase (octanoate), EC 6.2.1.3
   ATP + Coenzyme A + Octanoate (n-C8:0) => AMP + Octanoyl-CoA (n-C8:0CoA) + Diphosphate  (cytosol)

Genes: WP_006546720.1, WP_006546809.1, WP_006547006.1